Biotin biosynthesis in Coprococcus comes FDAARGOS 1339

Genome GCF_016904155.1 (Clostridia); 4 of 8 orthologous groups present.

- UbiE, Ubiquinone/menaquinone biosynthesis C-methylase UbiE/MenG (COG2226): I6K69_RS05895 (WP_008373267.1, 274 aa), I6K69_RS06785 (WP_055247629.1, 253 aa), I6K69_RS09345 (WP_173826571.1, 254 aa), I6K69_RS12265 (WP_008369102.1, 222 aa), I6K69_RS12275 (WP_008369105.1, 44 aa)
- BioF, 7-keto-8-aminopelargonate synthetase (COG0156; EC 2.3.1.47): I6K69_RS14960 (WP_022220729.1, 398 aa)
- BioB, Biotin synthase (COG0502; EC 2.8.1.6): I6K69_RS00255 (WP_044998988.1, 345 aa), I6K69_RS10070 (WP_008371394.1, 323 aa)
- BirA2, Biotin-protein ligase (COG0340; EC 6.3.4.15): I6K69_RS12070 (WP_008370109.1, 326 aa)
Not found in this genome: CypX (COG2124), BioW (COG1424), BioA (COG0161), BioD (COG0132)
